A KEGG organism pathway
Organism: Oxalobacter vibrioformis (Prokaryotes > Bacteria > Betaproteobacteria > Oxalobacter)
The steps and any description are KEGG's general ones. This genome's genes are matched to them by orthology.
Only part of this genome's gene assignments is listed here.

Reaction sequence 1:
Step 1: 5-(2-Hydroxyethyl)-4-methylthiazole => 4-Methyl-5-(2-phosphooxyethyl)thiazole. ATP + 5-(2-Hydroxyethyl)-4-methylthiazole <=> ADP + 4-Methyl-5-(2-phosphooxyethyl)thiazole (R04448, EC 2.7.1.50). Catalysed by hydroxyethylthiazole kinase: thiM (NB640_08725).
Step 2: New starting compound: 4-Amino-5-hydroxymethyl-2-methylpyrimidine => 4-Amino-2-methyl-5-(phosphooxymethyl)pyrimidine. ATP + 4-Amino-5-hydroxymethyl-2-methylpyrimidine <=> ADP + 4-Amino-2-methyl-5-(phosphooxymethyl)pyrimidine (R03471, EC 2.7.1.49). Catalysed by hydroxymethylpyrimidine/phosphomethylpyrimidine kinase: thiD (NB640_02560), NB640_05615.
Step 3: 4-Amino-2-methyl-5-(phosphooxymethyl)pyrimidine => 4-Amino-5-hydroxymethyl-2-methylpyrimidine diphosphate. ATP + 4-Amino-2-methyl-5-(phosphooxymethyl)pyrimidine <=> ADP + 4-Amino-5-hydroxymethyl-2-methylpyrimidine diphosphate (R04509, EC 2.7.4.7). Catalysed by hydroxymethylpyrimidine/phosphomethylpyrimidine kinase: thiD, NB640_05615.
Step 4: 4-Amino-5-hydroxymethyl-2-methylpyrimidine diphosphate + 4-Methyl-5-(2-phosphooxyethyl)thiazole => Thiamin monophosphate. 4-Amino-5-hydroxymethyl-2-methylpyrimidine diphosphate + 4-Methyl-5-(2-phosphooxyethyl)thiazole <=> Diphosphate + Thiamin monophosphate (R03223, EC 2.5.1.3). Catalysed by thiamine-phosphate pyrophosphorylase: thiE (NB640_05610).

Reaction sequence 2 (genes listed for only part of it):
Step 1: Sulfur-carrier protein => Adenylyl-[sulfur-carrier protein]. Reaction R07459.
Step 2: Adenylyl-[sulfur-carrier protein] => Thiocarboxy-[sulfur-carrier protein]. Reaction R07461.
Step 3: New starting compound: L-Tyrosine => Iminoglycine. Reaction R10246.
Step 4: 1-Deoxy-D-xylulose 5-phosphate + Iminoglycine + Thiocarboxy-[sulfur-carrier protein] => 2-[(2R,5Z)-2-Carboxy-4-methylthiazol-5(2H)-ylidene]ethyl phosphate. 1-Deoxy-D-xylulose 5-phosphate + Iminoglycine + Thiocarboxy-[sulfur-carrier protein] <=> 2-[(2R,5Z)-2-Carboxy-4-methylthiazol-5(2H)-ylidene]ethyl phosphate + Sulfur-carrier protein + 2 H2O (R10247, EC 2.8.1.10). Catalysed by thiazole synthase: NB640_05620.
Step 5: 2-[(2R,5Z)-2-Carboxy-4-methylthiazol-5(2H)-ylidene]ethyl phosphate => 2-(2-Carboxy-4-methylthiazol-5-yl)ethyl phosphate. Reaction R09977.
Step 6: New starting compound: Aminoimidazole ribotide => 4-Amino-2-methyl-5-(phosphooxymethyl)pyrimidine. Aminoimidazole ribotide + S-Adenosyl-L-methionine <=> 4-Amino-2-methyl-5-(phosphooxymethyl)pyrimidine + 5'-Deoxyadenosine + L-Methionine + Formate + CO (R03472, EC 4.1.99.17). Catalysed by phosphomethylpyrimidine synthase: thiC (NB640_05630).
Step 7: 4-Amino-2-methyl-5-(phosphooxymethyl)pyrimidine => 4-Amino-5-hydroxymethyl-2-methylpyrimidine diphosphate. Reaction R04509 (thiD, NB640_05615), as in step 3 of reaction sequence 1.
Step 8: 4-Amino-5-hydroxymethyl-2-methylpyrimidine diphosphate + 2-(2-Carboxy-4-methylthiazol-5-yl)ethyl phosphate => Thiamin monophosphate. 4-Amino-5-hydroxymethyl-2-methylpyrimidine diphosphate + 2-(2-Carboxy-4-methylthiazol-5-yl)ethyl phosphate <=> Thiamin monophosphate + Diphosphate + CO2 (R10712, EC 2.5.1.3). Catalysed by thiamine-phosphate pyrophosphorylase: thiE.
Step 9: Thiamin monophosphate => Thiamin diphosphate. ATP + Thiamin monophosphate <=> ADP + Thiamin diphosphate (R00617, EC 2.7.4.16). Catalysed by thiamine-monophosphate kinase: thiL (NB640_05220).

Further reactions:
* Thiamin monophosphate => Thiamine. Thiamin monophosphate + H2O <=> Thiamine + Orthophosphate (R02135, EC 3.1.3.100). Catalysed by ribosome biogenesis GTPase / thiamine phosphate phosphatase: rsgA (NB640_05790).
* Thiamin diphosphate => Thiamin monophosphate. Thiamin diphosphate + H2O <=> Thiamin monophosphate + Orthophosphate (R00615, EC 3.6.1.-). Catalysed by ribosome biogenesis GTPase / thiamine phosphate phosphatase: rsgA.
* Thiamin diphosphate => Thiamin triphosphate. Thiamin diphosphate + ADP <=> Thiamin triphosphate + AMP (R11319, EC 2.7.4.3). Catalysed by adenylate kinase: adk (NB640_08090).
* Thiamine => 4-Amino-5-hydroxymethyl-2-methylpyrimidine + 5-(2-Hydroxyethyl)-4-methylthiazole. Thiamine + H2O <=> 4-Amino-5-hydroxymethyl-2-methylpyrimidine + 5-(2-Hydroxyethyl)-4-methylthiazole + H+ (R02133, EC 3.5.99.2). Catalysed by thiaminase (transcriptional activator TenA): tenA (NB640_05075), NB640_09235.
* 4-Amino-5-aminomethyl-2-methylpyrimidine => 4-Amino-5-hydroxymethyl-2-methylpyrimidine. 4-Amino-5-aminomethyl-2-methylpyrimidine + H2O <=> 4-Amino-5-hydroxymethyl-2-methylpyrimidine + Ammonia (R09993, EC 3.5.99.2). Catalysed by thiaminase (transcriptional activator TenA): tenA, NB640_09235.
* D-Glyceraldehyde 3-phosphate + Pyruvate => 1-Deoxy-D-xylulose 5-phosphate. Pyruvate + D-Glyceraldehyde 3-phosphate <=> 1-Deoxy-D-xylulose 5-phosphate + CO2 (R05636, EC 2.2.1.7). Catalysed by 1-deoxy-D-xylulose-5-phosphate synthase: dxs (NB640_06530).
* [Enzyme]-cysteine + L-Cysteine => [Enzyme]-S-sulfanylcysteine. [Enzyme]-cysteine + L-Cysteine <=> [Enzyme]-S-sulfanylcysteine + L-Alanine (R07460, EC 2.8.1.7). Catalysed by cysteine desulfurase: NB640_08575.

The pathway described above: Thiamine metabolism - Oxalobacter vibrioformis
KEGG pathway ovb00730
Class: Metabolism > Metabolism of cofactors and vitamins

Modules complete in this genome:
* Thiamine salvage pathway, HMP/HET => TMP (M00899)
